Glycolysis in Marinomonas profundi

Class: Carbohydrate degradation. Proteins placed by automatic annotation (unreviewed entries).

Sub-pathway: D-glyceraldehyde 3-phosphate and glycerone phosphate from D-glucose
Step 2 of 4: glucose-6-phosphate isomerase (EC 5.3.1.9). Genes: pgi (HGG82_10395, A0A847R7H6)
  alpha-D-glucose 6-phosphate = beta-D-fructose 6-phosphate [RHEA:11816]
Step 4 of 4: fructose-bisphosphate aldolase (EC 4.1.2.13). Genes: HGG82_06520 (A0A847QXM9)
  beta-D-fructose 1,6-bisphosphate = D-glyceraldehyde 3-phosphate + dihydroxyacetone phosphate [RHEA:14729]

Sub-pathway: D-glyceraldehyde 3-phosphate from glycerone phosphate
Step 1 of 1: triose-phosphate isomerase (EC 5.3.1.1). Genes: tpiA (HGG82_08325, A0A847R533), HGG82_11935 (A0A847RBG8)
  D-glyceraldehyde 3-phosphate = dihydroxyacetone phosphate [RHEA:18585]

Sub-pathway: pyruvate from D-glyceraldehyde 3-phosphate
Step 2 of 5: phosphoglycerate kinase (EC 2.7.2.3). Genes: pgk (HGG82_06515, A0A847QVW3)
  (2R)-3-phosphoglycerate + ATP = (2R)-3-phospho-glyceroyl phosphate + ADP [RHEA:14801]
Step 3 of 5: phosphoglycerate mutase (2,3-diphosphoglycerate-dependent) (EC 5.4.2.11); phosphoglycerate mutase (2,3-diphosphoglycerate-independent) (EC 5.4.2.12). Genes: gpmI (HGG82_07595, A0A847RB91)
  (2R)-2-phosphoglycerate = (2R)-3-phosphoglycerate [RHEA:15901]
Step 4 of 5: phosphopyruvate hydratase (EC 4.2.1.11). Genes: eno (HGG82_11215, A0A847RAG8)
  (2R)-2-phosphoglycerate = phosphoenolpyruvate + H2O [RHEA:10164]
Step 5 of 5: pyruvate kinase (EC 2.7.1.40). Genes: pyk (HGG82_14275, A0A847RES2)
  pyruvate + ATP = phosphoenolpyruvate + ADP + H(+) [RHEA:18157]
